A KEGG organism pathway
Organism: Sphingomonas melonis (Prokaryotes > Bacteria > Alphaproteobacteria > Sphingomonas)
Derived from the reference map by orthology, which does not show that the pathway is active here.

[Genes]
  BJP26_06455: endonuclease III [K10773; EC 3.2.2.-, 4.2.99.18]
  BJP26_02420: uracil-DNA glycosylase [K03648; EC 3.2.2.27]
  BJP26_01820: A/G-specific adenine glycosylase [K03575; EC 3.2.2.31]
  BJP26_12960: 3-methyladenine DNA glycosylase [K03652; EC 3.2.2.21]
  BJP26_18240: DNA-formamidopyrimidine glycosylase [K10563; EC 3.2.2.23, 4.2.99.18]
  BJP26_08010: DNA glycosylase [K01247; EC 3.2.2.21]
  BJP26_01855: uracil-DNA glycosylase [K21929; EC 3.2.2.27]
  BJP26_04540: uracil-DNA glycosylase [K21929; EC 3.2.2.27]
  BJP26_08745: uracil-DNA glycosylase [K21929; EC 3.2.2.27]
  BJP26_03200: exodeoxyribonuclease III [K01142; EC 3.1.11.2]
  BJP26_05865: exodeoxyribonuclease III [K01142; EC 3.1.11.2]
  BJP26_02030: DNA polymerase I [K02335; EC 2.7.7.7]
  BJP26_15845: single-stranded-DNA-specific exonuclease RecJ [K07462; EC 3.1.-.-]

The pathway described above: Base excision repair - Sphingomonas melonis
KEGG pathway smy03410
Class: Genetic Information Processing > Replication and repair
